One subsystem of AGORA2 Clostridium niameyense DSM 100441, a genome-scale metabolic model of Clostridium niameyense DSM 100441, version 2.01: 14 reactions and 17 genes.

reaction | equation | compartment | EC | gene rule | PMID
Adenosylhomocysteinase | S-Adenosyl-L-homocysteine + H2O ⇌ Adenosine + L-homocysteine | cytosol | 3.3.1.1 | - | -
5-MethyltetrahydrofolateL-homocysteine S-methyltransferase | 5-Methyltetrahydrofolate + L-homocysteine ⇌ H+ + L-methionine + 5,6,7,8-Tetrahydrofolate | cytosol | 2.1.1.13 | BN1711_RS09955 or BN1711_RS09960 | -
Methionine Adenosyltransferase | ATP + H2O + L-methionine → S-Adenosyl-L-methionine + phosphate + Diphosphate | cytosol | 2.5.1.6 | BN1711_RS11575 | -
L-methionine-S-oxide reductase, reversible | L-Methionine Sulfoxide + Reduced thioredoxin ⇌ H2O + L-methionine + Oxidized thioredoxin | cytosol | 1.8.4.13, 1.8.4.14 | BN1711_RS03815 | -
cysteine synthase (Thiosulfate) | O-Acetyl-L-serine + Reduced thioredoxin + thiosulfate(2-) ⇌ Acetate + L-cysteine + H+ + Sulfite + Oxidized thioredoxin | cytosol | 2.5.1.47 | BN1711_RS11390 | -
Cysteine Transaminase | 2-Oxoglutarate + L-cysteine ⇌ L-glutamate + 3-mercaptopyruvate | cytosol | 2.6.1.1, 2.6.1.3 | BN1711_RS10315 or BN1711_RS05710 or BN1711_RS07850 or BN1711_RS03210 | -
S-adenosylhomocysteine nucleosidase reversible | S-Adenosyl-L-homocysteine + H2O ⇌ Adenine + S-Ribosyl-L-homocysteine | cytosol | 3.2.2.9 | BN1711_RS08040 | -
L-cysteine sulfinic acid desulfurase | 3-Sulfino-L-alanine + 2 H+ → L-alanine + sulfur dioxide | cytosol | 4.1.1.12, 4.4.1.1 | BN1711_RS09200 | -
cystathionine b-lyase | L-cystathionine + H2O → L-homocysteine + Ammonium + Pyruvate | cytosol | 4.4.1.8 | BN1711_RS08300 | -
L-methionine-R-sulfoxide reductase | L-methionine-R-sulfoxide + Reduced thioredoxin → H2O + L-methionine + Oxidized thioredoxin | cytosol | 1.8.4.14 | BN1711_RS03815 | -
RE3009C | Phosphoadenosine phosphosulfate + Reduced thioredoxin → 2 H+ + adenosine 3,5-bismonophosphate(4-) + Sulfite + Oxidized thioredoxin | cytosol | - | BN1711_RS01405 | -
Serine acetyltransferase (EC 2.3.1.30) | Acetyl-CoA + L-serine → O-Acetyl-L-serine + CoA | cytosol | 2.3.1.30 | BN1711_RS11385 | -
cysteine synthase | O-Acetyl-L-serine + Hydrogen sulfide → Acetate + L-cysteine + H+ | cytosol | 2.5.1.47 | BN1711_RS11390 | -
L-Serine Ammonia-Lyase Ec:4.3.1.17 | L-serine → Ammonium + Pyruvate | cytosol | 4.3.1.17 | (BN1711_RS09130 and BN1711_RS09125) or BN1711_RS01045 | -

Genes: BN1711_RS08040, BN1711_RS11390, BN1711_RS09200, BN1711_RS10315, BN1711_RS05710, BN1711_RS07850, BN1711_RS03210, BN1711_RS08300, BN1711_RS11575, BN1711_RS03815, BN1711_RS09955, BN1711_RS09960, BN1711_RS01405, BN1711_RS11385, BN1711_RS09130, BN1711_RS09125, BN1711_RS01045

Subsystem: Methionine and cysteine metabolism